One subsystem of EMBL GEMs Kosmotoga arenicorallina S304, a genome-scale metabolic model of Kosmotoga arenicorallina S304: 5 reactions and 8 genes.
The model file names no subsystems; reactions are grouped by the subsystem or pathway that their identifiers have in BiGG, VMH, KEGG or MetaCyc, so a group may be only a fragment of its pathway.

1. Oxoglutarate dehydrogenase (dihydrolipoamide S-succinyltransferase), EC 2.3.1.61
   CoA + S Succinyldihydrolipoamide => Succinyl-CoA + Dihydrolipoamide  (cytosol)

2. Fumarase, EC 4.2.1.2
   Fumarate + H2O <=> L-Malate  (cytosol)
   Genes: WP_068346013.1 and WP_068346015.1

3. Malate dehydrogenase, EC 1.1.1.37
   L-Malate + NAD+ <=> H+ + NADH + Oxaloacetate  (cytosol)
   Genes: WP_068346710.1 or WP_068348699.1 or WP_084251352.1

4. Ferredoxin oxidoreductase
   2-Oxoglutarate + CoA + Ferredoxin (oxidized form 4:2) => CO2 + H+ + Succinyl-CoA + Ferredoxin (reduced form 4:2)  (cytosol)
   Genes: WP_068347812.1 and WP_068347814.1

5. Succinate dehydrogenase, EC 1.3.5.1
   FADH2 + Fumarate => FAD + Succinate  (cytosol)
   Genes: WP_068348256.1

Genes: WP_068346013.1, WP_068346015.1, WP_068346710.1, WP_068348699.1, WP_084251352.1, WP_068347812.1, WP_068347814.1, WP_068348256.1

Subsystem: Citric Acid Cycle